Phytic acid biosynthesis

Organism: Triticum urartu
Source: Plant Reactome R-TUR-9640027; GO: myo-inositol hexakisphosphate biosynthetic process (GO:0010264)

Inferred computationally, by protein orthology, from the curated rice pathway; names of forms and residue numbers follow that pathway's proteins.

Parent pathway: Secondary metabolism
Child pathways:
- Phytic acid biosynthesis (lipid-independent)

Genes (sub-pathways included) (7): ITPK4, LOC125515482, LOC125552439, LOC125552637, TuG1812G0200002889.01, TuG1812G0400002067.01, TuG1812G0700004646.01